Protein modification > cysteine disulfide formation > endoplasmic reticulum > protein disulfide isomerase (PDI-L)
Chlamydomonas reinhardtii, MapMan bin assignment (PLAZA 5.0)

Identifier: 18.12.1.4
Parent bin: Protein modification > cysteine disulfide formation > endoplasmic reticulum

Genes assigned to this bin (1):
- CHLRE_02g088200v5 (uncharacterized protein)
